Pathway: Glycine, serine and threonine metabolism - Victivallales bacterium CCUG 44730
KEGG pathway vbc00260
Organism: Victivallales bacterium CCUG 44730 (Prokaryotes > Bacteria > Lentisphaerota > unclassified Victivallales)
Genes are placed on KEGG's reference pathway by orthology. The organism may not use every step.
Class: Metabolism > Amino acid metabolism

Serine is derived from 3-phospho-D-glycerate, an intermediate of glycolysis, and glycine is derived from serine. Threonine is an essential amino acid, which animals cannot synthesize. In bacteria and plants, threonine is derived from aspartate.

Threonine biosynthesis, aspartate => homoserine => threonine (module M00018, partly present)
(1) L-Aspartate => 4-Phospho-L-aspartate. ATP + L-Aspartate <=> ADP + 4-Phospho-L-aspartate (R00480, EC 2.7.2.4). Catalysed by aspartate kinase: C5Q97_09690.
(2) 4-Phospho-L-aspartate => L-Aspartate 4-semialdehyde. L-Aspartate 4-semialdehyde + Orthophosphate + NADP+ <=> 4-Phospho-L-aspartate + NADPH + H+ (R02291, EC 1.2.1.11). Catalysed by aspartate-semialdehyde dehydrogenase: C5Q97_14220.
(3) L-Aspartate 4-semialdehyde <=> L-Homoserine. L-Homoserine + NAD+ <=> L-Aspartate 4-semialdehyde + NADH + H+ (R01773, EC 1.1.1.3). Catalysed by homoserine dehydrogenase: C5Q97_09685. Alternatively: L-Homoserine + NADP+ <=> L-Aspartate 4-semialdehyde + NADPH + H+ (R01775, EC 1.1.1.3). Catalysed by homoserine dehydrogenase: C5Q97_09685.
(4) L-Homoserine => O-Phospho-L-homoserine. Reaction R01771. No gene is listed for this step.
(5) O-Phospho-L-homoserine => L-Threonine. O-Phospho-L-homoserine + H2O <=> L-Threonine + Orthophosphate (R01466, EC 4.2.3.1). Catalysed by threonine synthase: C5Q97_14305.

Serine biosynthesis, glycerate-3P => serine (module M00020, partly present)
(1) 3-Phospho-D-glycerate <=> 3-Phosphonooxypyruvate. 3-Phospho-D-glycerate + NAD+ <=> 3-Phosphonooxypyruvate + NADH + H+ (R01513, EC 1.1.1.95). Catalysed by D-3-phosphoglycerate dehydrogenase / 2-oxoglutarate reductase: C5Q97_03675.
(2) 3-Phosphonooxypyruvate <=> O-Phospho-L-serine. O-Phospho-L-serine + 2-Oxoglutarate <=> 3-Phosphonooxypyruvate + L-Glutamate (R04173, EC 2.6.1.52). Catalysed by phosphoserine aminotransferase: C5Q97_21120.
(3) O-Phospho-L-serine => L-Serine. Reaction R00582. No gene is listed for this step.

Glycine cleavage system (module M00621, partly present)
(1) Glycine + Lipoylprotein => [Protein]-S8-aminomethyldihydrolipoyllysine + CO2. Reaction R03425. No gene is listed for this step.
(2) [Protein]-S8-aminomethyldihydrolipoyllysine + Tetrahydrofolate <=> Dihydrolipoylprotein + 5,10-Methylenetetrahydrofolate + Ammonia (R04125, EC 2.1.2.10). Catalysed by glycine cleavage system T protein (aminomethyltransferase): C5Q97_08470.
(3) Dihydrolipoylprotein => Lipoylprotein. Dihydrolipoylprotein + NAD+ <=> Lipoylprotein + NADH + H+ (R03815, EC 1.8.1.4). Catalysed by dihydrolipoyl dehydrogenase: lpdA (C5Q97_13665).
(4) From the substrate of step 2: Glycine + Tetrahydrofolate => Ammonia + 5,10-Methylenetetrahydrofolate. Glycine + Tetrahydrofolate + NAD+ <=> 5,10-Methylenetetrahydrofolate + Ammonia + CO2 + NADH + H+ (R01221, EC 1.4.1.27). Catalysed by dihydrolipoyl dehydrogenase: lpdA; glycine cleavage system T protein (aminomethyltransferase): C5Q97_08470; glycine cleavage system H protein: gcvH (C5Q97_05215).

Further reactions
- Glycine <=> L-Serine. 5,10-Methylenetetrahydrofolate + Glycine + H2O <=> Tetrahydrofolate + L-Serine (R00945, EC 2.1.2.1). Catalysed by glycine hydroxymethyltransferase: C5Q97_14555.
- L-Serine => Phosphatidylserine. CDP-diacylglycerol + L-Serine <=> CMP + Phosphatidylserine (R01800, EC 2.7.8.8). Catalysed by CDP-diacylglycerol---serine O-phosphatidyltransferase: C5Q97_15120.
- L-Serine => L-Tryptophan. L-Serine + Indoleglycerol phosphate <=> L-Tryptophan + D-Glyceraldehyde 3-phosphate + H2O (R02722, EC 4.2.1.20). Catalysed by tryptophan synthase alpha chain: C5Q97_20980; tryptophan synthase beta chain: trpB (C5Q97_20975); tryptophan synthase beta chain: trpB (C5Q97_17835).
- D-Glycerate => 2-Phospho-D-glycerate. D-Glycerate + ATP <=> 2-Phospho-D-glycerate + ADP (R08572, EC 2.7.1.165). Catalysed by glycerate 2-kinase: C5Q97_19615.
- 2-Phospho-D-glycerate <=> 3-Phospho-D-glycerate (R01518, EC 5.4.2.11, 5.4.2.12). Catalysed by 2,3-bisphosphoglycerate-independent phosphoglycerate mutase: C5Q97_05500; 2,3-bisphosphoglycerate-dependent phosphoglycerate mutase: C5Q97_16525; 2,3-bisphosphoglycerate-independent phosphoglycerate mutase: C5Q97_16200.
